Organism: Amaranthus hypochondriacus
Source: AhypochondriacusCyc enzyme list, placed on PMN pathways by enzyme name (computationally predicted pathway/genome database)

Reactions in order:
1. daphnetin + D-glucopyranose => daphnetin-8-glucoside + H2O (EC 2.4.1.-)
   no enzyme is linked to this step in the database
2. UDP-α-D-glucose + daphnetin => UDP + 4-O- β -D-glucosyl-daphnetin + H+ (EC 2.4.1.126)
   no enzyme is linked to this step in the database
3. S-adenosyl-L-methionine + daphnetin => S-adenosyl-L-homocysteine + 7-hydroxy-8-methoxycoumarin + H+ (EC 2.1.1.-)
   no enzyme is linked to this step in the database
4. UDP-α-D-glucose + daphnetin => UDP + 3-O-β-D-glucosyl-daphnetin + H+ (EC 2.4.1.91)
   enzyme: daphnetin 3-O-glucosyltransferase, encoded by AH005895, AH003951, AH003950

Genes (3): AH005895, AH003951, AH003950

This is the pathway daphnetin modification

Identifier: PWY-7055
Pathway class: Coumarins Biosynthesis
Linked pathways: daphnetin -> daphnin interconversion
Expected taxonomic range: Spermatophyta
Expected taxonomic range: Spermatophyta
References: PMID 18487633, 12480941, 10403826

Summary (from the reference record of this pathway):
Simple hydroxylated and methoxylated coumarins are widely distributed in plants as well as in microorganisms and animals. Contrary to that the more complex coumarins (e.g. bicoumarins) are often highly specific for certain plant families with only limited knowledge about their metabolic scope or physiological functions. Among the estimated 1000 natural occurring coumarins so far only a minority could be linked to metabolic activities in plants such as growth and development processes, or acting as peroxyl radical scavengers [PMID 12480941] and defense agents. Daphnetin (7,8-dihydroxycoumarin), the aglycone of daphnin, has been first isolated and characterized in Hydrangea macrophylla and later on shown to be present in other plant families as well (e.g. ). Daphnetin has been reported to undergo a variety of metabolic modifications. Besides position specific glycosylation in ring position 3 ([PMID 18487633]), 4 (), 7 () and 8 ( () daphnetin was also the exclusive substrate for a O-methyltransferase forming 7-hydroxy-8-methoxycoumarin (hydrangetin) ([PMID 12480941]). Interestingly, daphnetin had also been reported as a protein kinase inhibitor ([PMID 10403826]). The fact that its methoxylation modulated the kinase inhibition and as a result influenced cold acclimation and photosystem II excitation pressure in rye ([PMID 12480941]) has been discussed as a hormone-like signaling event () which has not been reported for coumarins before.
